EMBL GEMs Cellulophaga baltica 18: Murein Biosynthesis
Organism: Cellulophaga baltica 18
11 reactions and 6 genes.
The model file names no subsystems; reactions are grouped by the subsystem or pathway that their identifiers have in BiGG, VMH, KEGG or MetaCyc, so a group may be only a fragment of its pathway.

reaction | equation | compartment | EC | gene rule | PMID
MDDCP5pp: Murein D,D-carboxypeptidase (murein5p3p) (periplasm) | H2O + Two linked disacharide pentapeptide and tripeptide murein units (uncrosslinked, middle of chain) -> D-Alanine + Two linked disacharide tetrapeptide and tripeptide murein units (uncrosslinked, middle of chain) | periplasm | 3.4.16.4 | M666_RS10815 | -
MPTG: Murein polymerizing transglycosylase | 2 Undecaprenyl-diphospho-N-acetylmuramoyl-(N-acetylglucosamine)-L-ala-D-glu-meso-2,6-diaminopimeloyl-D-ala-D-ala [cytosol] -> 2 H+ [cytosol] + 2 Undecaprenyl diphosphate [cytosol] + Two linked disacharide pentapeptide murein units (uncrosslinked, middle of chain) [periplasm] | several | - | M666_RS09310 or M666_RS08475 or M666_RS08390 or pbpC | -
MCTP1App: Murein crosslinking transpeptidase 1A:(A2pm->D-ala) (periplasm) | Two linked disacharide pentapeptide murein units (uncrosslinked, middle of chain) -> D-Alanine + Two disacharide linked murein units, pentapeptide crosslinked tetrapeptide (A2pm->D-ala) (middle of chain) | periplasm | - | M666_RS02385 or M666_RS09310 | -
MDDCP1pp: Murein D,D-carboxypeptidase (murein5px4p) (periplasm) | H2O + Two disacharide linked murein units, pentapeptide crosslinked tetrapeptide (A2pm->D-ala) (middle of chain) -> D-Alanine + Two disacharide linked murein units, tetrapeptide corsslinked tetrapeptide (A2pm->D-ala) (middle of chain) | periplasm | 3.4.16.4 | M666_RS10815 | -
MCTP1Bpp: Murein crosslinking transpeptidase 1B:(A2pm->A2pm) (periplasm) | Two linked disacharide pentapeptide murein units (uncrosslinked, middle of chain) -> D-Alanyl-D-alanine + Two disacharide linked murein units, pentapeptide corsslinked tripeptide (A2pm->A2pm) (middle of chain) | periplasm | - | M666_RS02385 or M666_RS09310 | -
MLDCP3App: Murein L,D-carboxypeptidase (murein5px3p) (periplasm) | H2O + Two disacharide linked murein units, pentapeptide corsslinked tripeptide (A2pm->A2pm) (middle of chain) -> D-Alanyl-D-alanine + Two disacharide linked murein units, tripeptide crosslinked tripeptide (A2pm->A2pm) (middle of chain) | periplasm | 3.4.17.13 | - | -
MDDCP3pp: Murein D,D-carboxypeptidase (murein5p5p) (periplasm) | H2O + Two linked disacharide pentapeptide murein units (uncrosslinked, middle of chain) -> D-Alanine + Two linked disacharide pentapeptide and tetrapeptide murein units (uncrosslinked, middle of chain) | periplasm | 3.4.16.4 | M666_RS10815 | -
MDDCP4pp: Murein D,D-carboxypeptidase (murein5p4p) (periplasm) | H2O + Two linked disacharide pentapeptide and tetrapeptide murein units (uncrosslinked, middle of chain) -> D-Alanine + Two linked disacharide tetrapeptide murein units (uncrosslinked, middle of chain) | periplasm | 3.4.16.4 | M666_RS10815 | -
MPTG2: Murein polymerizing transglycosylase 2 (three linked units) | Undecaprenyl-diphospho-N-acetylmuramoyl-(N-acetylglucosamine)-L-ala-D-glu-meso-2,6-diaminopimeloyl-D-ala-D-ala [cytosol] + Two linked disacharide pentapeptide murein units (uncrosslinked, middle of chain) [periplasm] -> H+ [cytosol] + Undecaprenyl diphosphate [cytosol] + Three linked disacharide pentapeptide murein units (uncrosslinked, middle of chain) [periplasm] | several | - | M666_RS09310 or pbpC | -
MCTP2App: Murein crosslinking transpeptidase 1A:(A2pm->D-ala) (periplasm) | Three linked disacharide pentapeptide murein units (uncrosslinked, middle of chain) -> 2 D-Alanine + Three disacharide linked murein units (pentapeptide crosslinked tetrapeptide (A2pm->D-ala) tetrapeptide corsslinked tetrapeptide (A2pm->D-ala)) (middle of chain) | periplasm | - | M666_RS02385 or M666_RS09310 | -
MDDCP2pp: Murein D,D-carboxypeptidase (murein5px4px4p) (periplasm) | H2O + Three disacharide linked murein units (pentapeptide crosslinked tetrapeptide (A2pm->D-ala) tetrapeptide corsslinked tetrapeptide (A2pm->D-ala)) (middle of chain) -> D-Alanine + Three disacharide linked murein units (tetrapeptide crosslinked tetrapeptide (A2pm->D-ala) & tetrapeptide corsslinked tetrapeptide (A2pm->D-ala)) (middle of chain) | periplasm | 3.4.16.4 | M666_RS10815 | -